Organism: Mus musculus (translated from human by orthology)
Evidence: text mining, prediction, high-throughput screens or automatic expansion of pathway diagrams; not curated as such by hand

Text-mined or predicted regulation:
- Cdk2 (Cyclin-dependent kinase 2) acts on [this gene product] [Sparser; PMID 33402344, 33771996]
- Ccna2 (Cyclin-A2) acts on [this gene product] [Sparser; PMID 33771996]
- Jtb (Protein JTB) acts on [this gene product] [REACH; PMID 34197606]
- Melk (Maternal embryonic leucine zipper kinase) acts on [this gene product] [Sparser; PMID 33262323]
- Nuak1 (NUAK family SNF1-like kinase 1) acts on [this gene product] [RLIMS-P; PMID 24785407]
- Optn (Optineurin) acts on [this gene product] [REACH, Reactome; PMID 22365832]
- Prkg1 (cGMP-dependent protein kinase 1) acts on [this gene product] [NetworKIN; PMID 17570479]
- Foxo1 (Forkhead box protein O1) induces transcription of [this gene product] [GEREDB; PMID 18356527]
- Transcription factors without a cited paper, each regulates transcription of [this gene product]: Batf, Sin3a [ENCODE-proximal]; Ctcf, Ets1, Fos, Hnf4a, Mitf, Prdm14, Tfap2c, Znf263 [PAZAR, DoRothEA confidence D]
- Phosphorylation at Ser137 by Jtb [REACH; PMID 34197606]
- Phosphorylation at Thr210 by Bora [REACH, Sparser; PMID 26206521, 28126323, 30832234]; Ppp1r12a [REACH; PMID 18477460, 19734049]; Cdk2 [Sparser; PMID 33402344, 33771996]; Optn [REACH, Reactome; PMID 22365832]; Slk [REACH, RLIMS-P; PMID 27662907]; Atr [REACH; PMID 30854428]; Pdpk1 [REACH, Sparser; PMID 34079928]; Ccna2 [Sparser; PMID 33771996]; Melk [Sparser; PMID 33262323]; Prkg1 [KEA; PMID 17570479]; Haspin [PhosphoNetworks]
- Phosphorylation at Ser330 by Haspin [PhosphoNetworks]
- Phosphorylation at Ser335 by Haspin [PhosphoNetworks]
- Phosphorylation at Ser387 by Eif2ak2 [PhosphoNetworks]

Target: Plk1
Identifier: Q07832
Protein name: Serine/threonine-protein kinase PLK1